Pyridoxal 5'-phosphate salvage in Galdieria sulphuraria

Class: Cofactor metabolism. Proteins placed by automatic annotation (unreviewed entries).

Sub-pathway: pyridoxal 5'-phosphate from pyridoxine 5'-phosphate
Step 1 of 1: pyridoxal 5'-phosphate synthase (EC 1.4.3.5). Genes: Gasu_00430 (M2XQZ4)
  pyridoxine 5'-phosphate + O2 = pyridoxal 5'-phosphate + H2O2 [RHEA:15149]
  pyridoxamine 5'-phosphate + O2 + H2O = pyridoxal 5'-phosphate + H2O2 + NH4(+) [RHEA:15817]
